Klebsiella_quasipneumoniae_IF2SW_B3 (RamanLab/Metabolic-Modelling-of-the-ISS-Microbiome): Amino sugar and nucleotide sugar metabolism
Organism: Klebsiella quasipneumoniae
3 reactions.
The model file names no subsystems; reactions are grouped by the subsystem or pathway that their identifiers have in BiGG, VMH, KEGG or MetaCyc, so a group may be only a fragment of its pathway.

1. UDP-N-acetyl-D-glucosamine 2-epimerase, EC 3.2.1.183, 5.1.3.14
   N-Acetyl-D-mannosamine + UDP => H2O + UDP-N-acetylglucosamine  (cytosol)

2. Phosphoenolpyruvate:UDP-N-acetyl-D-glucosamine 1-carboxyvinyl-transferase, EC 2.5.1.7
   Phosphoenolpyruvate + UDP-N-acetylglucosamine => UDP-N-acetylglucosamine enolpyruvate + Phosphate  (cytosol)

3. UDP-N-acetylmuramate:NADP+ oxidoreductase, EC 1.3.1.98, 1.1.1.158
   NADPH + H+ + UDP-N-acetylglucosamine enolpyruvate => NADP + UDP-MurNAc  (cytosol)